Organism: Cucumis sativus
Source: MapMan bin assignment (MapMan store resource 536)

4-epimerase (1):
csav3_1g037730

Salvage (2):
csav3_3g047280, csav3_4g009070

Mutase (5):
csav3_1g003390, csav3_5g032700, csav3_4g010130, csav3_1g006170, csav3_6g033720

MapMan bin: Carbohydrate metabolism > nucleotide sugar biosynthesis > UDP-L-arabinose biosynthesis
Identifier: 3.13.7
Parent bin: Carbohydrate metabolism > nucleotide sugar biosynthesis
Child terms with annotated genes: Carbohydrate metabolism > nucleotide sugar biosynthesis > UDP-L-arabinose biosynthesis > UDP-D-xylose 4-epimerase (1); Carbohydrate metabolism > nucleotide sugar biosynthesis > UDP-L-arabinose biosynthesis > salvage biosynthesis (2); Carbohydrate metabolism > nucleotide sugar biosynthesis > UDP-L-arabinose biosynthesis > UDP-L-arabinose mutase (5)
